Organism: Actinidia chinensis
Source: MapMan bin assignment (PLAZA 5.0)

Genes assigned to this bin (1):
- Actinidia26873

MapMan bin: External stimuli response > carbon dioxide > sensing and signalling > signal transducer kinase (HT1)
Identifier: 26.2.1.2
Parent bin: External stimuli response > carbon dioxide > sensing and signalling
